Organism: Kosakonia sacchari SP1, genome GCF_000300455.3 (Gammaproteobacteria); 4 of 6 orthologous groups of one pathway present.

- PpsA, Phosphoenolpyruvate synthase/pyruvate phosphate dikinase (COG0574; EC 2.7.9.1;EC 2.7.9.2): C813_RS35940 (WP_017456564.1, 792 aa)
  pyruvate + phosphate + ATP = phosphoenolpyruvate + AMP + diphosphate + H(+); pyruvate + ATP + H2O = phosphoenolpyruvate + AMP + phosphate + 2 H(+)
- PckA, Phosphoenolpyruvate carboxykinase, ATP-dependent (COG1866; EC 4.1.1.49): C813_RS24610 (WP_017459840.1, 539 aa)
  oxaloacetate + ATP = phosphoenolpyruvate + ADP + CO2
- Fbp, Fructose-1,6-bisphosphatase (COG0158; EC 3.1.3.11): C813_RS43405 (WP_017459119.1, 332 aa)
  beta-D-fructose 1,6-bisphosphate + H2O = beta-D-fructose 6-phosphate + phosphate
- SuhB, Archaeal fructose-1,6-bisphosphatase (COG0483; EC 3.1.3.11): C813_RS29160 (WP_017459014.1, 267 aa), C813_RS44340 (WP_017459466.1, 255 aa)
  beta-D-fructose 1,6-bisphosphate + H2O = beta-D-fructose 6-phosphate + phosphate
Not found in this genome: PckG (COG1274), FbpC (COG3855)

Pathway or system: Gluconeogenesis.
